Fc gamma R-mediated phagocytosis - Tupaia chinensis (Chinese tree shrew)
KEGG pathway tup04666
Organism: Tupaia chinensis (Chinese tree shrew) (Eukaryotes > Animals > Mammals > Scandentia)
The steps and any description are KEGG's general ones. This genome's genes are matched to them by orthology.
Class: Organismal Systems > Immune system

## Interactions and regulation (reference wiring, genes placed by orthology)
  Key: -> activation, -| inhibition, => induced expression, =| repressed expression, --- binding, -+- dissociation, ..> indirect effect, -/- lost interaction, ... state change.
  PTPRC -> HCK/LYN (dephosphorylation)
  HCK/LYN -> FCGR1A; FCGR3B; GAB2 (phosphorylation)
  GAB2 --- PIK3CA group (PIK3CA, PIK3CD, PIK3CB, PIK3R2, PIK3R3, PIK3R1, 106736453 [PIK3CA_B_D])
  PIK3CA group -> PLCG1/PLCG2 (binding/association)
  PIK3CA group -> the complex of DNM2 + AMPH/BIN1 (indirect effect)
  PIK3CA group -> Phosphatidylinositol-3,4,5-trisphosphate
  Phosphatidylinositol-3,4,5-trisphosphate --- PLCG1/PLCG2
  Phosphatidylinositol-3,4,5-trisphosphate -> PLD1/PLD2; AKT2/AKT3/AKT1
  Phosphatidylinositol-3,4,5-trisphosphate -> MYO10 (indirect effect)
  AKT2/AKT3/AKT1 -> RPS6KB2/RPS6KB1
  PLCG1/PLCG2 -> D-myo-Inositol 1,4,5-trisphosphate; Diacylglycerol
  Diacylglycerol -> PRKCD/PRKCE
  PRKCD/PRKCE -| 102477169 [MARCKSL1] (phosphorylation)
  PRKCD/PRKCE -> RAF1; PLA2G6
  RAF1 -> MAP2K1 (phosphorylation)
  MAP2K1 -> MAPK3/MAPK1 (phosphorylation)
  MAPK3/MAPK1 -> PLA2G4E group (PLA2G4E, PLA2G4F, PLA2G4D, JMJD7, PLA2G4C, PLA2G4A)
  PLA2G4E group -> Arachidonate
  PLA2G6 -> Arachidonate
  PLD1/PLD2 -> SPHK1/SPHK2
  PLD1/PLD2 -> Phosphatidate
  Phosphatidate -> PIP5K1C/PIP5K1B/PIP5K1A; PLPP2/PLPP1/PLPP3
  PLPP2/PLPP1/PLPP3 -> Diacylglycerol
  PIP5K1C/PIP5K1B/PIP5K1A -> 1-Phosphatidyl-D-myo-inositol 4,5-bisphosphate
  1-Phosphatidyl-D-myo-inositol 4,5-bisphosphate --- GSN/SCIN (indirect effect)
  1-Phosphatidyl-D-myo-inositol 4,5-bisphosphate -> WAS
  WAS -> ACTR2 group (ACTR2, ACTR3B, ACTR3, ARPC5, ARPC5L, ARPC4, ARPC3, ARPC1B, ARPC1A, ARPC2)
  SPHK1/SPHK2 -> Sphingosine 1-phosphate
  FCGR3B --- SYK
  FCGR3B --- CRKL/CRK (indirect effect)
  SYK -> PIK3CA group; PLCG1/PLCG2 (phosphorylation)
  SYK -> PLD1/PLD2; ARF6; VAV2/VAV1/VAV3 (indirect effect)
  ARF6 -> PLD1/PLD2; PIP5K1C/PIP5K1B/PIP5K1A
  VAV2/VAV1/VAV3 -> RAC1/RAC2
  VAV2/VAV1/VAV3 -> CDC42 (indirect effect)
  CDC42 -> the complex of WAS + VASP
  RAC1/RAC2 -> PIP5K1C/PIP5K1B/PIP5K1A; PAK1
  RAC1/RAC2 -> WASF1/WASF2/WASF3; ARF6 (indirect effect)
  WASF1/WASF2/WASF3 -> ACTR2 group
  PAK1 -> LIMK1/LIMK2 (phosphorylation)
  LIMK1/LIMK2 -| CFL1 group (CFL1, 102474139 [CFL], 102485706 [CFL], 102501036 [CFL]) (phosphorylation)
  CRKL/CRK -> DOCK1 (binding/association)
  DOCK1 -> RAC1/RAC2
  FCGR1A --- SYK
  FCGR1A --- CRKL/CRK (indirect effect)
  FCGR2B --- INPP5D/INPPL1
  LAT --- PIK3CA group
  102473679 [IGH]/102498935 [IGH]/106733485 [IGH] -> FCGR1A; FCGR3B (binding/association)
  Calcium cation -> PRKCA/PRKCB/PRKCG; GSN/SCIN
  PRKCA/PRKCB/PRKCG -> PLA2G6; NCF1
  ASAP1/ASAP2/ASAP3 -> ARF6

## Genes
  PIP5K1C (102470898): phosphatidylinositol-4-phosphate 5-kinase type 1 gamma [K00889; EC 2.7.1.68]
  PIP5K1B (102488955): phosphatidylinositol-4-phosphate 5-kinase type 1 beta [K00889; EC 2.7.1.68]
  PIP5K1A (102497135): phosphatidylinositol-4-phosphate 5-kinase type 1 alpha [K00889; EC 2.7.1.68]
  PIK3CA (102483329): phosphatidylinositol 4,5-bisphosphate 3-kinase catalytic subunit alpha isoform [K00922; EC 2.7.1.153]
  PIK3CD (102500530): phosphatidylinositol-4,5-bisphosphate 3-kinase catalytic subunit delta [K00922; EC 2.7.1.153]
  PIK3CB (102502163): phosphatidylinositol-4,5-bisphosphate 3-kinase catalytic subunit beta [K00922; EC 2.7.1.153]
  106736453: phosphatidylinositol 4,5-bisphosphate 3-kinase catalytic subunit alpha isoform-like [K00922; EC 2.7.1.153]
  PLPP2 (102489550): phospholipid phosphatase 2 [K01080; EC 3.1.3.4, 3.1.3.113, 3.1.3.114, 3.1.3.115]
  PLPP1 (102499580): phospholipid phosphatase 1 [K01080; EC 3.1.3.4, 3.1.3.113, 3.1.3.114, 3.1.3.115]
  PLPP3 (102500387): phospholipid phosphatase 3 [K01080; EC 3.1.3.4, 3.1.3.113, 3.1.3.114, 3.1.3.115]
  PLD1 (102495205): phospholipase D1 [K01115; EC 3.1.4.4]
  PLD2 (102499889): phospholipase D2 [K01115; EC 3.1.4.4]
  PLCG1 (102469651): phospholipase C gamma 1 [K01116; EC 3.1.4.11]
  PIK3R2 (102469401): phosphoinositide-3-kinase regulatory subunit 2 [K02649]
  PIK3R3 (102484444): phosphoinositide-3-kinase regulatory subunit 3 [K02649]
  PIK3R1 (102484500): phosphoinositide-3-kinase regulatory subunit 1 [K02649]
  PRKCA (102495954): protein kinase C alpha [K02677; EC 2.7.11.13]
  INPP5D (102487042): inositol polyphosphate-5-phosphatase D [K03084; EC 3.1.3.86]
  RAF1 (102497488): Raf-1 proto-oncogene, serine/threonine kinase [K04366; EC 2.7.11.1]
  MAP2K1 (102476496): mitogen-activated protein kinase kinase 1 [K04368; EC 2.7.12.2]
  MAPK3 (102483057): mitogen-activated protein kinase 3 [K04371; EC 2.7.11.24]
  MAPK1 (102496453): mitogen-activated protein kinase 1 [K04371; EC 2.7.11.24]
  RAC1 (102479102): ras-related C3 botulinum toxin substrate 1 (rho family, small GTP binding protein Rac1) [K04392]
  CDC42 (102488344): cell division cycle 42 [K04393]
  PAK1 (102495430): p21 (RAC1) activated kinase 1 [K04409; EC 2.7.11.1]
  CRKL (102482865): CRK like proto-oncogene, adaptor protein [K04438]
  CRK (102486599): CRK proto-oncogene, adaptor protein [K04438]
  AKT2 (102472172): AKT serine/threonine kinase 2 [K04456; EC 2.7.11.1]
  AKT3 (102474297): AKT serine/threonine kinase 3 [K04456; EC 2.7.11.1]
  AKT1 (102492771): AKT serine/threonine kinase 1 [K04456; EC 2.7.11.1]
  RPS6KB2 (102475423): ribosomal protein S6 kinase B2 [K04688; EC 2.7.11.1]
  RPS6KB1 (102493152): ribosomal protein S6 kinase B1 [K04688; EC 2.7.11.1]
  SPHK1 (102471518): sphingosine kinase 1 [K04718; EC 2.7.1.91]
  SPHK2 (102476140): sphingosine kinase 2 [K04718; EC 2.7.1.91]
  VAV2 (102467864): vav guanine nucleotide exchange factor 2 [K05730]
  VAV1 (102485614): vav guanine nucleotide exchange factor 1 [K05730]
  VAV3 (102488378): vav guanine nucleotide exchange factor 3 [K05730]
  LIMK1 (102482698): LIM domain kinase 1 [K05743; EC 2.7.11.1]
  LIMK2 (102477125): LIM domain kinase 2 [K05744; EC 2.7.11.1]
  WAS (102469132): Wiskott-Aldrich syndrome [K05747]
  WASF2 (102501983): WAS protein family member 2 [K05748]
  WASF1 (102489813): WAS protein family member 1 [K05753]
  ARPC5 (102477219): actin related protein 2/3 complex subunit 5 [K05754]
  ARPC5L (102496042): actin related protein 2/3 complex subunit 5 like [K05754]
  ARPC4 (102471845): actin related protein 2/3 complex subunit 4 [K05755]
  ARPC3 (102498064): actin related protein 2/3 complex subunit 3 [K05756]
  ARPC1B (102502946): actin related protein 2/3 complex subunit 1B [K05757]
  ARPC1A (102503375): actin related protein 2/3 complex subunit 1A [K05757]
  ARPC2 (102472609): actin related protein 2/3 complex subunit 2 [K05758]
  102474139: cofilin-2-like [K05765]
  102485706: cofilin-2-like [K05765]
  CFL1 (102494762): cofilin 1 [K05765]
  102501036: cofilin-1 [K05765]
  GSN (102471550): gelsolin [K05768]
  SCIN (102496791): scinderin [K05768]
  LYN (102493585): LYN proto-oncogene, Src family tyrosine kinase [K05854; EC 2.7.10.2]
  SYK (102472653): spleen associated tyrosine kinase [K05855; EC 2.7.10.2]
  PLCG2 (102483786): phospholipase C gamma 2 [K05859; EC 3.1.4.11]
  PRKCD (102487574): protein kinase C delta [K06068; EC 2.7.11.13]
  WASF3 (102475767): WAS protein family member 3 [K06083]
  VASP (102495919): vasodilator-stimulated phosphoprotein [K06274]
  FCGR3B (102499391): Fc fragment of IgG receptor IIIb [K06463]
  PTPRC (102477324): protein tyrosine phosphatase, receptor type C [K06478; EC 3.1.3.48]
  FCGR1A (102492164): high affinity immunoglobulin gamma Fc receptor I [K06498]
  102473679: uncharacterized LOC102473679 [K06856]
  102498935: uncharacterized LOC102498935 [K06856]
  106733485: uncharacterized LOC106733485 [K06856]
  LAT (102501507): linker for activation of T-cells [K07362]
  RAC2 (102495436): ras-related C3 botulinum toxin substrate 2 (rho family, small GTP binding protein Rac2) [K07860]
  ARF6 (102476416): ADP ribosylation factor 6 [K07941]
  NCF1 (102502283): neutrophil cytosolic factor 1 [K08011]
  GAB2 (102490988): GRB2 associated binding protein 2 [K08091]
  HCK (102491330): HCK proto-oncogene, Src family tyrosine kinase [K08893; EC 2.7.10.2]
  ASAP1 (102471597): ArfGAP with SH3 domain, ankyrin repeat and PH domain 1 [K12488]
  ASAP2 (102479213): ArfGAP with SH3 domain, ankyrin repeat and PH domain 2 [K12488]
  ASAP3 (102480085): ArfGAP with SH3 domain, ankyrin repeat and PH domain 3 [K12488]
  MYO10 (102487673): myosin X [K12559]
  FCGR2B (102500089): Fc fragment of IgG receptor IIb [K12560]
  AMPH (102468664): amphiphysin [K12562]
  BIN1 (102487021): bridging integrator 1 [K12562]
  102477169: MARCKS-related protein [K13536]
  DOCK1 (102475352): dedicator of cytokinesis 1 [K13708]
  INPPL1 (102485077): inositol polyphosphate phosphatase like 1 [K15909; EC 3.1.3.86]
  PLA2G4E (102470223): phospholipase A2 group IVE [K16342; EC 3.1.1.4]
  PLA2G4F (102470647): phospholipase A2 group IVF [K16342; EC 3.1.1.4]
  PLA2G4D (102471767): phospholipase A2 group IVD [K16342; EC 3.1.1.4]
  JMJD7 (102472618): jmjC domain-containing protein 7 [K16342; EC 3.1.1.4]
  PLA2G4C (102473333): phospholipase A2 group IVC [K16342; EC 3.1.1.4]
  PLA2G4A (102477396): phospholipase A2 group IVA [K16342; EC 3.1.1.4]
  PLA2G6 (102488703): phospholipase A2 group VI [K16343; EC 3.1.1.4]
  ACTR2 (102474683): ARP2 actin related protein 2 homolog [K17260]
  PRKCE (102502025): protein kinase C epsilon [K18050; EC 2.7.11.13]
  ACTR3B (102472106): ARP3 actin related protein 3 homolog B [K18584]
  ACTR3 (102474947): ARP3 actin related protein 3 homolog [K18584]
  PRKCB (102469271): protein kinase C beta [K19662; EC 2.7.11.13]
  PRKCG (102497204): protein kinase C gamma [K19663; EC 2.7.11.13]
  DNM2 (102473910): dynamin 2 [K23484; EC 3.6.5.5]
